Organism: Gemmatimonas phototrophica. Proteins placed by automatic annotation (unreviewed entries).

Member: glutathione gamma-glutamate hydrolase (EC 3.4.19.13); gamma-glutamyltransferase (EC 2.3.2.2). Genes: GEMMAAP_15120 (A0A143BL58)
  glutathione + H2O = L-cysteinylglycine + L-glutamate [RHEA:28807]
  an S-substituted glutathione + H2O = an S-substituted L-cysteinylglycine + L-glutamate [RHEA:59468]
  an N-terminal (5-L-glutamyl)-[peptide] + an alpha-amino acid = 5-L-glutamyl amino acid + an N-terminal L-alpha-aminoacyl-[peptide] [RHEA:23904]
Member: glutathione gamma-glutamate hydrolase (EC 3.4.19.13); gamma-glutamyltransferase (EC 2.3.2.2). Genes: GEMMAAP_05430 (A0A143BNI6), GEMMAAP_11765 (A0A143BNZ3), GEMMAAP_17825 (A0A145Q5T1)
  an S-substituted glutathione + H2O = an S-substituted L-cysteinylglycine + L-glutamate [RHEA:59468]
  an N-terminal (5-L-glutamyl)-[peptide] + an alpha-amino acid = 5-L-glutamyl amino acid + an N-terminal L-alpha-aminoacyl-[peptide] [RHEA:23904]
  glutathione + H2O = L-cysteinylglycine + L-glutamate [RHEA:28807]

Pathway: glutathione metabolism (sulfur metabolism) in Gemmatimonas phototrophica.
